Creatine biosynthesis in Kryptolebias marmoratus

Class: Amine and polyamine biosynthesis. Proteins placed by automatic annotation (unreviewed entries).

Sub-pathway: creatine from L-arginine and glycine
Step 1 of 2: glycine amidinotransferase (EC 2.1.4.1). Genes: ENSKMAG00000005100.1 (A0A3Q3A7A5)
  L-arginine + glycine = guanidinoacetate + L-ornithine [RHEA:13201]
Step 2 of 2: guanidinoacetate N-methyltransferase (EC 2.1.1.2). Genes: ENSKMAG00000005718.1 (A0A3Q3A9C2)
  guanidinoacetate + S-adenosyl-L-methionine = creatine + S-adenosyl-L-homocysteine + H(+) [RHEA:10656]
